# Solute transport > primary active transport > P-type ATPase superfamily > P2 family > P2A-type calcium cation-transporting ATPase (ECA)

Organism: Elaeis guineensis
Source: MapMan bin assignment (PLAZA 5.0)

Genes assigned to this bin (5):
- p5.00_sc00099_p0124
- p5.00_sc00002_p0311
- p5.00_sc00236_p0013
- p5.00_sc00069_p0159
- p5.00_sc00003_p0111

Identifier: 24.1.2.2.1
Parent bin: Solute transport > primary active transport > P-type ATPase superfamily > P2 family
